LPS lipid A biosynthesis in Pandoraea terrae

Class: Bacterial outer membrane biogenesis. Proteins placed by automatic annotation (unreviewed entries).

Member: UDP-N-acetylglucosamine diphosphorylase (EC 2.7.7.23); glucosamine-1-phosphate N-acetyltransferase (EC 2.3.1.157). Genes: glmU (PTE30175_02239, A0A5E4UYF7)
  N-acetyl-alpha-D-glucosamine 1-phosphate + UTP + H(+) = UDP-N-acetyl-alpha-D-glucosamine + diphosphate [RHEA:13509]
  alpha-D-glucosamine 1-phosphate + acetyl-CoA = N-acetyl-alpha-D-glucosamine 1-phosphate + CoA + H(+) [RHEA:13725]
Member: UDP-3-O-(3-hydroxymyristoyl)glucosamine N-acyltransferase (EC 2.3.1.191). Genes: lpxD (PTE30175_03330, A0A5E4WQF0)
  a UDP-3-O-[(3R)-3-hydroxyacyl]-alpha-D-glucosamine + a (3R)-hydroxyacyl-[ACP] = a UDP-2-N,3-O-bis[(3R)-3-hydroxyacyl]-alpha-D-glucosamine + holo-[ACP] + H(+) [RHEA:53836]
Member: lipid-A-disaccharide synthase (EC 2.4.1.182). Genes: lpxB (PTE30175_03327, A0A5E4WRS6)
  a lipid X + a UDP-2-N,3-O-bis[(3R)-3-hydroxyacyl]-alpha-D-glucosamine = a lipid A disaccharide + UDP + H(+) [RHEA:67828]
